A KEGG organism pathway
Organism: Macaca fascicularis (crab-eating macaque) (Eukaryotes > Animals > Mammals > Primates)
The steps and any description are KEGG's general ones. This genome's genes are matched to them by orthology.

Interactions and regulation (reference wiring, genes placed by orthology)
- Key: -> activation, -| inhibition, => induced expression, =| repressed expression, --- binding, -+- dissociation, ..> indirect effect, -/- lost interaction, ... state change.
- F7 -> Coagulation factor VIIa
- C3 -> Complement C3(H2O)
- the complex of Complement C3(H2O) + CFD -> Complement C3(H2O)/Complement factor Bb
- Complement C3(H2O)/Complement factor Bb -> C3
- C3 -> Complement component 3b
- SERPINC1/SERPINA5 -| Coagulation factor IXa
- the complex of Coagulation factor IXa + Coagulation factor VIIIa -> F10
- F10 -> Coagulation factor Xa
- the complex of VWF + F8 -> Coagulation factor VIIIa
- SERPINC1/SERPING1 -| Coagulation factor XIa; Coagulation factor XIIa; Plasma kallikrein
- Coagulation factor XIIa -> F11; KLKB1
- F11 -> Coagulation factor XIa
- Coagulation factor XIa -> F9
- F9 -> Coagulation factor IXa
- KLKB1 -> Plasma kallikrein
- Plasma kallikrein -> F12; KNG1; PLG
- F12 -> Coagulation factor XIIa
- KNG1 -> Bradykinin
- Bradykinin -> BDKRB1/BDKRB2
- PLG -> Plasmin
- Plasmin -> C3; C5
- C3 -> C3a anaphylatoxin
- C3a anaphylatoxin -> C3AR1
- C5 -> Complement component 5b; C5a anaphylatoxin
- C5a anaphylatoxin -> C5AR1
- SERPING1 -| C1QA group (C1QA, C1QB, C1QC, C1S, 101866354 [C1R], 102135038 [C1R], 135966149 [C1S]); the complex of MBL2/102119426 [MBL] + MASP1
- C1QA group -> C4A/C4B; C2
- C4A/C4B -> Complement component 4b/Complement component 2a
- Complement component 4b/Complement component 2a -> C3
- C2 -> Complement component 4b/Complement component 2a
- the complex of MBL2/102119426 [MBL] + MASP1 -> C4A/C4B; C2
- CFD -> the complex of Complement C3(H2O) + CFB
- TFPI -| Coagulation factor VIIa; Coagulation factor Xa
- the complex of F3 + Coagulation factor VIIa -> F10
- the complex of Coagulation factor Xa + Coagulation factor Va -> F2
- F2 -> Thrombin
- Thrombin -> FGA/FGB/FGG; F13A1/F13B; F2R; F2RL2/F2RL3; CPB2; C3; C5
- F13A1/F13B -> Coagulation factor XIIIa
- CPB2 -| Plasmin
- FGA/FGB/FGG -> Fibrin
- F5 -> Coagulation factor Va
- SERPINA5 -| APC
- APC -| SERPINE1 group (SERPINE1, SERPINB2, SERPINA5, SERPINE2)
- APC -> F2R
- SERPINE1 group -| PLAT; PLAU
- PLAU -> PLG; PLAUR
- PLAT -> PLG
- the complex of Complement component 3b + CFD -> Complement component 3b/Complement factor Bb
- Complement component 3b/Complement factor Bb -> C3
- CFD -> the complex of Complement component 3b + CFB
- CFHR2/CFHR5/102139374 [CFHR4] -| CFH
- SERPINC1/SERPINA5 -| Coagulation factor Xa
- the complex of Thrombin + THBD + PROCR -> PROC
- PROC -> APC
- the complex of APC + PROS1 -| Coagulation factor Va; Coagulation factor VIIIa
- A2M -| PLAU
- SERPINA1/SERPING1 -| PLAU
- the complex of C4BPA group (C4BPA, C4BPB, CD46, 101926212 [C4BPA]) + CFI -> Complement component 4b
- Complement component 4b/Complement component 2a/Complement component 3b -> C5
- Complement component 3b/Complement factor Bb -> C5
- the complex of CFI + CFH group (CFH, CR1L, CR1, CD46) -> Complement component 3b
- Complement component 3b -> VSIG4; CR1L/CR1
- SERPINC1 group (SERPINC1, SERPINA5, SERPIND1, SERPINE2) -| Thrombin
- A2M -| Thrombin
- A2M -| Plasmin
- SERPINF2 group (SERPINF2, SERPINA1, SERPINE2, SERPING1) -| Plasmin
- CD59 -| Complement component 5b
- the complex of CFI + CR1L/CR1 -> Complement iC3b
- Complement iC3b -> VSIG4; CR1L/CR1; CR2; ITGAM/ITGB2; ITGAX/ITGB2
- Complement component 3d -> CR2
- CLU -| Complement component 5b
- VTN -| the complex of C6 group (C6, C7, C8A, C8B, C8G, C9) + Complement component 5b

Genes
- PROS1 (101865088): vitamin K-dependent protein S isoform X1 [K03908]
- SERPINA5 (101865984): plasma serine protease inhibitor [K03913]
- ITGAM (101866035): integrin alpha-M isoform X1 [K06461]
- 101866354: complement C1r subcomponent [K01330; EC 3.4.21.41]
- CFI (101866929): complement factor I isoform X1 [K01333; EC 3.4.21.45]
- MASP1 (101866962): mannan-binding lectin serine protease 1 isoform X2 [K03992; EC 3.4.21.-]
- CD59 (101867071): CD59 glycoprotein isoform X3 [K04008]
- ITGB2 (101925124): integrin beta-2 isoform X1 [K06464]
- F12 (101925781): coagulation factor XII [K01328; EC 3.4.21.38]
- 101926212: complement component 4 binding protein alpha [K04002]
- C6 (102116032): complement component C6 [K03995]
- SERPINF2 (102116557): alpha-2-antiplasmin isoform X1 [K03983]
- CR1L (102116805): complement component receptor 1-like protein isoform X1 [K04011]
- F2RL3 (102117109): proteinase-activated receptor 4 isoform X2 [K04236]
- CR1 (102117401): complement receptor type 1 isoform X1 [K04011]
- SERPINC1 (102117641): antithrombin-III [K03911]
- FGB (102118738): fibrinogen beta chain [K03904]
- C3AR1 (102118947): C3a anaphylatoxin chemotactic receptor [K04009]
- FGA (102119374): fibrinogen alpha chain [K03903]
- 102119426: mannose-binding protein A-like [K03991]
- TFPI (102119734): tissue factor pathway inhibitor isoform X2 [K03909]
- FGG (102119751): fibrinogen gamma chain [K03905]
- SERPIND1 (102120463): heparin cofactor 2 [K03912]
- MBL2 (102120567): mannose-binding protein C isoform X1 [K03991]
- F7 (102121077): coagulation factor VII isoform X1 [K01320; EC 3.4.21.21]
- C5AR1 (102122506): C5a anaphylatoxin chemotactic receptor 1 isoform X1 [K04010]
- BDKRB1 (102123453): B1 bradykinin receptor [K03915]
- C4A (102123546): complement C4-A isoform X1 [K03989]
- F10 (102123736): coagulation factor X [K01314; EC 3.4.21.6]
- KNG1 (102124671): kininogen-1 [K03898]
- THBD (102125064): thrombomodulin [K03907]
- F8 (102125498): coagulation factor VIII isoform X1 [K03899]
- C5 (102125658): complement C5 isoform X1 [K03994]
- F13A1 (102126128): coagulation factor XIII A chain isoform X1 [K03917; EC 2.3.2.13]
- C8G (102126692): complement component C8 gamma chain [K03999]
- C1QC (102130549): complement C1q subcomponent subunit C isoform X1 [K03988]
- SERPINB2 (102130704): plasminogen activator inhibitor 2 [K19821]
- A2M (102130734): alpha-2-macroglobulin [K03910]
- VTN (102130928): vitronectin isoform X1 [K06251]
- F2 (102131020): prothrombin [K01313; EC 3.4.21.5]
- F3 (102131431): tissue factor isoform X1 [K03901]
- C3 (102131458): complement C3 [K03990]
- C4B (102132156): complement C4-B [K03989]
- CPB2 (102132600): carboxypeptidase B2 isoform X1 [K01300; EC 3.4.17.20]
- VWF (102132631): von Willebrand factor isoform X1 [K03900]
- C8B (102133338): complement component C8 beta chain isoform X1 [K03998]
- CFH (102133702): complement factor H isoform X1 [K04004]
- C8A (102133722): complement component C8 alpha chain isoform X1 [K03997]
- CFB (102133787): complement factor B [K01335; EC 3.4.21.47]
- CFHR2 (102134603): complement factor H-related protein 2 isoform X1 [K23815]
- SERPING1 (102134961): plasma protease C1 inhibitor [K04001]
- SERPINA1 (102134991): alpha-1-antitrypsin isoform X2 [K03984]
- 102135038: LOW QUALITY PROTEIN: complement C1r subcomponent-like [K01330; EC 3.4.21.41]
- PROCR (102135397): endothelial protein C receptor [K06557]
- CFHR5 (102135466): complement factor H-related protein 5 [K23817]
- CLU (102135485): clusterin isoform X1 [K17252]
- PLAU (102135886): urokinase-type plasminogen activator isoform X1 [K01348; EC 3.4.21.73]
- F2RL2 (102136100): proteinase-activated receptor 3 isoform X1 [K04235]
- PROC (102136210): vitamin K-dependent protein C isoform X5 [K01344; EC 3.4.21.69]
- F13B (102136369): coagulation factor XIII B chain isoform X1 [K03906]
- CFD (102136571): complement factor D isoform X1 [K01334; EC 3.4.21.46]
- C2 (102137096): complement C2 [K01332; EC 3.4.21.43]
- F2R (102137130): proteinase-activated receptor 1 [K03914]
- C1S (102137207): complement C1s subcomponent [K01331; EC 3.4.21.42]
- C9 (102137382): complement component C9 [K04000]
- PLAUR (102139334): urokinase plasminogen activator surface receptor isoform X1 [K03985]
- 102139374: complement factor H-related protein 4 [K23816]
- C1QB (102139434): complement C1q subcomponent subunit B [K03987]
- C4BPB (102140557): C4b-binding protein beta chain isoform X1 [K04003]
- F5 (102141482): coagulation factor V [K03902]
- C4BPA (102142263): C4b-binding protein alpha chain isoform X1 [K04002]
- KLKB1 (102142369): plasma kallikrein [K01324; EC 3.4.21.34]
- SERPINE2 (102143404): glia-derived nexin isoform X1 [K16643]
- F11 (102143421): coagulation factor XI isoform X1 [K01323; EC 3.4.21.27]
- CD55 (102143442): complement decay-accelerating factor isoform X5 [K04006]
- VSIG4 (102144784): V-set and immunoglobulin domain-containing protein 4 isoform X1 [K19822]
- PLAT (102145462): tissue-type plasminogen activator [K01343; EC 3.4.21.68]
- CR2 (102145559): complement receptor type 2 isoform X1 [K04012]
- PLG (102145643): plasminogen [K01315; EC 3.4.21.7]
- F9 (102146175): coagulation factor IX [K01321; EC 3.4.21.22]
- CD46 (102146832): membrane cofactor protein isoform X1 [K04007]
- SERPINE1 (102147003): plasminogen activator inhibitor 1 [K03982]
- C7 (102147055): complement component C7 [K03996]
- ITGAX (102147272): integrin alpha-X isoform X1 [K06462]
- BDKRB2 (107126378): B2 bradykinin receptor [K03916]
- C1QA (107126479): complement C1q subcomponent subunit A [K03986]
- 135966149: complement C1s subcomponent-like [K01331; EC 3.4.21.42]

Compounds on the reference map, across all species
Fibrin; Bradykinin; Plasmin; Thrombin; Coagulation factor Xa; Plasma kallikrein; C3a anaphylatoxin; Coagulation factor IXa; Coagulation factor XIa; Coagulation factor VIIa; Coagulation factor XIIa; Coagulation factor Va; Coagulation factor VIIIa; C5a anaphylatoxin; Complement component 2a; Complement component 2b; Complement component 3b; Complement component 3f; Complement iC3b; Complement component 3dg; Complement component 3c; Complement component 3d; Complement C3(H2O); Complement factor Bb; Complement component 4a; Complement component 4b; Complement component 4c; Complement component 4d; Complement component 5b; Coagulation factor XIIIa; APC

This pathway is Complement and coagulation cascades - Macaca fascicularis (crab-eating macaque).
KEGG pathway mcf04610
Class: Organismal Systems > Immune system

The complement system is a proteolytic cascade in blood plasma and a mediator of innate immunity, a nonspecific defense mechanism against pathogens. There are three pathways of complement activation: the classical pathway, the lectin pathway, and the alternative pathway. All of these pathways generate a crucial enzymatic activity that, in turn, generates the effector molecules of complement. The main consequences of complement activation are the opsonization of pathogens, the recruitment of inflammatory and immunocompetent cells, and the direct killing of pathogens. Blood coagulation is another series of proenzyme-to-serine protease conversions, culminating the formation of thrombin, the enzyme responsible for the conversion of soluble fibrinogen to the insoluble fibrin clot. Protease-activated receptors, such as those activated by thrombin, are members of G protein-coupled receptors and function as a mediator of innate immunity. The kallikrein-kinin system is an endogenous metabolic cascade, triggering of which results in the release of vasoactive kinins (bradykinin-related peptides). Kinin peptides are implicated in many physiological and pathological processes including the regulation of blood pressure and sodium homeostasis, inflammatory processes, and the cardioprotective effects of preconditioning.

Related pathways
- Platelet activation; B cell receptor signaling pathway; Inflammatory mediator regulation of TRP channels

References
- Bajic G et al. Complement activation, regulation, and molecular basis for complement-related diseases. EMBO J 34:2735-57 (2015) doi:10.15252/embj.201591881
- Mathern DR and Heeger PS. Molecules Great and Small: The Complement System. Clin J Am Soc Nephrol 10:1636-50 (2015) doi:10.2215/CJN.06230614
- Merle NS et al. Complement System Part I - Molecular Mechanisms of Activation and Regulation. Front Immunol 6:262 (2015) doi:10.3389/fimmu.2015.00262
- Oikonomopoulou K et al. Interactions between coagulation and complement--their role in inflammation. Semin Immunopathol 34:151-65 (2012) doi:10.1007/s00281-011-0280-x
- Kurosawa S and Stearns-Kurosawa DJ. Complement, thrombotic microangiopathy and disseminated intravascular coagulation. J Intensive Care 2:65 (2014) doi:10.1186/s40560-014-0061-4
- Hillmeister P and Persson PB. The Kallikrein-Kinin system. Acta Physiol (Oxf) 206:215-9 (2012) doi:10.1111/apha.12007
- Rau JC et al. Serpins in thrombosis, hemostasis and fibrinolysis. J Thromb Haemost 5 Suppl 1:102-15 (2007) doi:10.1111/j.1538-7836.2007.02516.x
- Crooks MG and Hart SP. Coagulation and anticoagulation in idiopathic pulmonary fibrosis. Eur Respir Rev 24:392-9 (2015) doi:10.1183/16000617.00008414
- Christiaans SC et al. Protein C and acute inflammation: a clinical and biological perspective. Am J Physiol Lung Cell Mol Physiol 305:L455-66 (2013) doi:10.1152/ajplung.00093.2013
- Alberelli MA and De Candia E. Functional role of protease activated receptors in vascular biology. Vascul Pharmacol 62:72-81 (2014) doi:10.1016/j.vph.2014.06.001
- Smith HW and Marshall CJ. Regulation of cell signalling by uPAR. Nat Rev Mol Cell Biol 11:23-36 (2010) doi:10.1038/nrm2821
- Ricklin D and Lambris JD. Complement in immune and inflammatory disorders: pathophysiological mechanisms. J Immunol 190:3831-8 (2013) doi:10.4049/jimmunol.1203487
- Ricklin D and Lambris JD. Complement in immune and inflammatory disorders: therapeutic interventions. J Immunol 190:3839-47 (2013) doi:10.4049/jimmunol.1203200
- Loof TG et al. The role of coagulation/fibrinolysis during Streptococcus pyogenes infection. Front Cell Infect Microbiol 4:128 (2014) doi:10.3389/fcimb.2014.00128
- Jozsi M et al. Factor H-related proteins determine complement-activating surfaces. Trends Immunol 36:374-84 (2015) doi:10.1016/j.it.2015.04.008
